One subsystem of ecModel (Yeast-Species-GEMs, ec_Eremothecium_sinecaudum_GEM), a genome-scale metabolic model of Eremothecium sinecaudum: 16 reactions and 3 genes.

1. phosphatidylinositol 3-kinase (1-16:0, 2-16:1), vacuolar membrane, EC 2.7.1.137, 2.7.11.1
   1-phosphatidyl-1D-myo-inositol (1-16:0, 2-16:1) + ATP => H+ + ADP + 1-phosphatidyl-1D-myo-inositol 3-phosphate (1-16:0, 2-16:1)  (vacuolar membrane)
   Genes: VPS15 and VPS34

2. PI 3-P 5-kinase (1-16:0, 2-16:1), vacuolar membrane, EC 2.7.1.150
   ATP + 1-phosphatidyl-1D-myo-inositol 3-phosphate (1-16:0, 2-16:1) => H+ + ADP + 1-phosphatidyl-1D-myo-inositol 3,5-bisphosphate (1-16:0, 2-16:1)  (vacuolar membrane)
   Genes: FAB1

3. phosphatidylinositol 3-kinase (1-16:1, 2-16:1), vacuolar membrane, EC 2.7.1.137, 2.7.11.1
   ATP + 1-phosphatidyl-1D-myo-inositol (1-16:1, 2-16:1) => H+ + ADP + 1-phosphatidyl-1D-myo-inositol 3-phosphate (1-16:1, 2-16:1)  (vacuolar membrane)
   Genes: VPS15 and VPS34

4. PI 3-P 5-kinase (1-16:1, 2-16:1), vacuolar membrane, EC 2.7.1.150
   ATP + 1-phosphatidyl-1D-myo-inositol 3-phosphate (1-16:1, 2-16:1) => H+ + ADP + 1-phosphatidyl-1D-myo-inositol 3,5-bisphosphate (1-16:1, 2-16:1)  (vacuolar membrane)
   Genes: FAB1

5. phosphatidylinositol 3-kinase (1-18:0, 2-16:1), vacuolar membrane, EC 2.7.1.137, 2.7.11.1
   ATP + 1-phosphatidyl-1D-myo-inositol (1-18:0, 2-16:1) => H+ + ADP + 1-phosphatidyl-1D-myo-inositol 3-phosphate (1-18:0, 2-16:1)  (vacuolar membrane)
   Genes: VPS15 and VPS34

6. PI 3-P 5-kinase (1-18:0, 2-16:1), vacuolar membrane, EC 2.7.1.150
   ATP + 1-phosphatidyl-1D-myo-inositol 3-phosphate (1-18:0, 2-16:1) => H+ + ADP + 1-phosphatidyl-1D-myo-inositol 3,5-bisphosphate (1-18:0, 2-16:1)  (vacuolar membrane)
   Genes: FAB1

7. phosphatidylinositol 3-kinase (1-18:1, 2-16:1), vacuolar membrane, EC 2.7.1.137, 2.7.11.1
   ATP + 1-phosphatidyl-1D-myo-inositol (1-18:1, 2-16:1) => H+ + ADP + 1-phosphatidyl-1D-myo-inositol 3-phosphate (1-18:1, 2-16:1)  (vacuolar membrane)
   Genes: VPS15 and VPS34

8. PI 3-P 5-kinase (1-18:1, 2-16:1), vacuolar membrane, EC 2.7.1.150
   ATP + 1-phosphatidyl-1D-myo-inositol 3-phosphate (1-18:1, 2-16:1) => H+ + ADP + 1-phosphatidyl-1D-myo-inositol 3,5-bisphosphate (1-18:1, 2-16:1)  (vacuolar membrane)
   Genes: FAB1

9. phosphatidylinositol 3-kinase (1-16:0, 2-18:1), vacuolar membrane, EC 2.7.1.137, 2.7.11.1
   ATP + 1-phosphatidyl-1D-myo-inositol (1-16:0, 2-18:1) => H+ + ADP + 1-phosphatidyl-1D-myo-inositol 3-phosphate (1-16:0, 2-18:1)  (vacuolar membrane)
   Genes: VPS15 and VPS34

10. PI 3-P 5-kinase (1-16:0, 2-18:1), vacuolar membrane, EC 2.7.1.150
   ATP + 1-phosphatidyl-1D-myo-inositol 3-phosphate (1-16:0, 2-18:1) => H+ + ADP + 1-phosphatidyl-1D-myo-inositol 3,5-bisphosphate (1-16:0, 2-18:1)  (vacuolar membrane)
   Genes: FAB1

11. phosphatidylinositol 3-kinase (1-16:1, 2-18:1), vacuolar membrane, EC 2.7.1.137, 2.7.11.1
   ATP + 1-phosphatidyl-1D-myo-inositol (1-16:1, 2-18:1) => H+ + ADP + 1-phosphatidyl-1D-myo-inositol 3-phosphate (1-16:1, 2-18:1)  (vacuolar membrane)
   Genes: VPS15 and VPS34

12. PI 3-P 5-kinase (1-16:1, 2-18:1), vacuolar membrane, EC 2.7.1.150
   ATP + 1-phosphatidyl-1D-myo-inositol 3-phosphate (1-16:1, 2-18:1) => H+ + ADP + 1-phosphatidyl-1D-myo-inositol 3,5-bisphosphate (1-16:1, 2-18:1)  (vacuolar membrane)
   Genes: FAB1

13. phosphatidylinositol 3-kinase (1-18:0, 2-18:1), vacuolar membrane, EC 2.7.1.137, 2.7.11.1
   ATP + 1-phosphatidyl-1D-myo-inositol (1-18:0, 2-18:1) => H+ + ADP + 1-phosphatidyl-1D-myo-inositol 3-phosphate (1-18:0, 2-18:1)  (vacuolar membrane)
   Genes: VPS15 and VPS34

14. PI 3-P 5-kinase (1-18:0, 2-18:1), vacuolar membrane, EC 2.7.1.150
   ATP + 1-phosphatidyl-1D-myo-inositol 3-phosphate (1-18:0, 2-18:1) => H+ + ADP + 1-phosphatidyl-1D-myo-inositol 3,5-bisphosphate (1-18:0, 2-18:1)  (vacuolar membrane)
   Genes: FAB1

15. phosphatidylinositol 3-kinase (1-18:1, 2-18:1), vacuolar membrane, EC 2.7.1.137, 2.7.11.1
   ATP + 1-phosphatidyl-1D-myo-inositol (1-18:1, 2-18:1) => H+ + ADP + 1-phosphatidyl-1D-myo-inositol 3-phosphate (1-18:1, 2-18:1)  (vacuolar membrane)
   Genes: VPS15 and VPS34

16. PI 3-P 5-kinase (1-18:1, 2-18:1), vacuolar membrane, EC 2.7.1.150
   ATP + 1-phosphatidyl-1D-myo-inositol 3-phosphate (1-18:1, 2-18:1) => H+ + ADP + 1-phosphatidyl-1D-myo-inositol 3,5-bisphosphate (1-18:1, 2-18:1)  (vacuolar membrane)
   Genes: FAB1

Genes: VPS15, VPS34, FAB1

Subsystem: Phagosome